DTDP-L-rhamnose biosynthesis in Conservatibacter flavescens

Class: Carbohydrate biosynthesis. Proteins placed by automatic annotation (unreviewed entries).

Member: dTDP-4-dehydrorhamnose 3,5-epimerase (EC 5.1.3.13). Genes: rfbC (CVP05_11635, A0A2M8RZT3)
  dTDP-4-dehydro-6-deoxy-alpha-D-glucose = dTDP-4-dehydro-beta-L-rhamnose [RHEA:16969]
Member: dTDP-4-dehydrorhamnose reductase (EC 1.1.1.133). Genes: rfbD (CVP05_11625, A0A2M8RZT1)
  dTDP-beta-L-rhamnose + NADP(+) = dTDP-4-dehydro-beta-L-rhamnose + NADPH + H(+) [RHEA:21796]
